One subsystem of AGORA2 Eubacterium pyruvativorans KHPC4, a genome-scale metabolic model of Eubacterium pyruvativorans KHPC4, version 2.01: 12 reactions.

- 4-hydroxybenzoate + all-trans-Octaprenyl diphosphate => 3-Octaprenyl-4-hydroxybenzoate + Diphosphate in the cytosol. Hydroxybenzoate octaprenyltransferase (EC 2.5.1.39), no gene assigned.
- 3-Octaprenyl-4-hydroxybenzoate + proton => 2-Octaprenylphenol + Carbon dioxide in the cytosol. Octaprenyl-hydroxybenzoate decarboxylase (EC 4.1.1.-), no gene assigned.
- 2-Octaprenylphenol + 2 ATP + 3 Water + Nicotinamide adenine dinucleotide => 2-Octaprenyl-6-hydroxyphenol + 2 ADP + 3 proton + Nicotinamide adenine dinucleotide - reduced + 2 hydrogenphosphate in the cytosol. 2-Octaprenylphenol hydroxylase (anaerobic), no gene assigned.
- 2-Octaprenyl-6-hydroxyphenol + S-Adenosyl-L-methionine => 2-Octaprenyl-6-methoxyphenol + S-Adenosyl-L-homocysteine + proton in the cytosol. 2-octaprenyl-6-hydroxyphenol methylase (EC 2.1.1.222, 2.1.1.64), no gene assigned.
- 2-Octaprenyl-6-methoxyphenol + 2 ATP + 3 Water + Nicotinamide adenine dinucleotide => 2-Octaprenyl-6-methoxy-1,4-benzoquinol + 2 ADP + 3 proton + Nicotinamide adenine dinucleotide - reduced + 2 hydrogenphosphate in the cytosol. 2-octaprenyl-6-methoxyphenol hydroxylase (anaerobic) (EC 1.14.13.-), no gene assigned.
- 2-Octaprenyl-6-methoxy-1,4-benzoquinol + S-Adenosyl-L-methionine => 2-Octaprenyl-3-methyl-6-methoxy- 1,4-benzoquinol + S-Adenosyl-L-homocysteine + proton in the cytosol. 2-Octaprenyl-6-methoxy-benzoquinol methylase (EC 2.1.1.201), no gene assigned.
- 2-Octaprenyl-3-methyl-6-methoxy- 1,4-benzoquinol + 2 ATP + 3 Water + Nicotinamide adenine dinucleotide => 2-Octaprenyl-3-methyl-5-hydroxy-6-methoxy-1,4-benzoquinol + 2 ADP + 3 proton + Nicotinamide adenine dinucleotide - reduced + 2 hydrogenphosphate in the cytosol. 2-Octaprenyl-3-methyl-6-methoxy-1,4-benzoquinol hydroxylase (anaerobic) (EC 1.14.13.-), no gene assigned.
- 2-Octaprenyl-3-methyl-5-hydroxy-6-methoxy-1,4-benzoquinol + S-Adenosyl-L-methionine => S-Adenosyl-L-homocysteine + proton + Ubiquinol-8 in the cytosol. 3-Dimethylubiquinonol 3-methyltransferase (EC 2.1.1.64), no gene assigned.
- S-Adenosyl-L-homocysteine + proton + Menaquinone 7 => 2-Demethylmenaquinone 7 + S-Adenosyl-L-methionine in the cytosol. S-adenosylmethione:2-demthylmenaquinone methyltransferase (menaquinone 7), reversed (EC 2.1.1.163), no gene assigned.
- 2-Demethylmenaquinone 7 + Carbon dioxide + Nicotinamide adenine dinucleotide - reduced + Diphosphate => 1,4-Dihydroxy-2-naphthoate + all-trans-Heptaprenyl diphosphate + Nicotinamide adenine dinucleotide in the cytosol. 1,4-dihydroxy-2-naphthoate polyprenyltransferase (EC 2.5.1.74), no gene assigned.
- 1,4-Dihydroxy-2-naphthoate + proton + all-trans-Octaprenyl diphosphate => 2-Demethylmenaquinol 8 + Carbon dioxide + Diphosphate in the cytosol. 1,4-dihydroxy-2-naphthoate octaprenyltransferase (EC 2.5.1.74), no gene assigned.
- 2-Demethylmenaquinol 8 + S-Adenosyl-L-methionine => S-Adenosyl-L-homocysteine + proton + Menaquinol 8 in the cytosol. S-adenosylmethione:2-demthylmenaquinole methyltransferase (menaquinone 8) (EC 2.1.1.163), no gene assigned.

Subsystem: Ubiquinone and other terpenoid-quinone biosynthesis